Cytosolic Acetoacetyl-CoA Thiolase Deficiency
Mus musculus, Rat Genome Database disease ontology annotations

Identifier: DOID:9007685
Synonyms: ACAT2D; Acat2 Deficiency; Acetocoenzyme A acetyltransferase 2 deficiency; Acetyl-coa acetyltransferase 2 deficiency
Parent terms: is a lipid metabolism disorder
Evidence codes: ISO sequence orthology

Genes annotated directly (1):
- Acat2 (acetyl-Coenzyme A acetyltransferase 2): ISO from CTD; ISO from OMIM; ISO from ClinVar PMID:25741868
